A KEGG organism pathway
Organism: Chitinophaga sancti (Prokaryotes > Bacteria > Bacteroidota > Chitinophaga)
Projected from a reference pathway through KEGG orthologs, so not all of it need apply to this organism.

Reactions:
  1D-myo-Inositol 3-phosphate => myo-Inositol. 1D-myo-Inositol 3-phosphate + H2O <=> myo-Inositol + Orthophosphate (R01187, EC 3.1.3.25). Catalysed by myo-inositol-1(or 4)-monophosphatase: SIO70_06285.
  1-Phosphatidyl-D-myo-inositol => Inositol 1-phosphate. 1-Phosphatidyl-D-myo-inositol + H2O <=> Inositol 1-phosphate + 1,2-Diacyl-sn-glycerol (R03332, EC 3.1.4.3, 4.6.1.13). Catalysed by phospholipase C: SIO70_07945; 1-phosphatidylinositol phosphodiesterase: SIO70_17010.
  Inositol 1-phosphate => myo-Inositol. Inositol 1-phosphate + H2O <=> myo-Inositol + Orthophosphate (R01185, EC 3.1.3.25). Catalysed by myo-inositol-1(or 4)-monophosphatase: SIO70_06285.
  3-Oxopropanoate => Acetyl-CoA. 3-Oxopropanoate + CoA + NAD+ <=> Acetyl-CoA + CO2 + NADH + H+ (R00705, EC 1.2.1.18, 1.2.1.27). Catalysed by malonate-semialdehyde dehydrogenase (acetylating) / methylmalonate-semialdehyde dehydrogenase: SIO70_13155.
  3-Oxopropanoate => Acetyl-CoA. 3-Oxopropanoate + CoA + NADP+ <=> Acetyl-CoA + CO2 + NADPH + H+ (R00706, EC 1.2.1.18). Catalysed by malonate-semialdehyde dehydrogenase (acetylating) / methylmalonate-semialdehyde dehydrogenase: SIO70_13155.
  Glycerone phosphate => D-Glyceraldehyde 3-phosphate. D-Glyceraldehyde 3-phosphate <=> Glycerone phosphate (R01015, EC 5.3.1.1). Catalysed by triosephosphate isomerase (TIM): tpiA (SIO70_27335).
  myo-Inositol => D-Glucuronate. myo-Inositol + Oxygen <=> D-Glucuronate + H2O (R01184, EC 1.13.99.1). Catalysed by inositol oxygenase: SIO70_18445.
  1D-myo-Inositol 3-phosphate => 1-Phosphatidyl-1D-myo-inositol 3-phosphate. 1D-myo-Inositol 3-phosphate + CDP-diacylglycerol <=> 1-Phosphatidyl-1D-myo-inositol 3-phosphate + CMP (R13328, EC 2.7.8.-). Catalysed by phosphatidylinositol phosphate synthase: SIO70_12975.
  myo-Inositol 4-phosphate => myo-Inositol. myo-Inositol 4-phosphate + H2O <=> myo-Inositol + Orthophosphate (R01186, EC 3.1.3.25). Catalysed by myo-inositol-1(or 4)-monophosphatase: SIO70_06285.
  D-Glucose 6-phosphate <=> 1D-myo-Inositol 3-phosphate (R07324, EC 5.5.1.4). Catalysed by myo-inositol-1-phosphate synthase: SIO70_12955.

This pathway is Inositol phosphate metabolism - Chitinophaga sancti.
KEGG pathway csac00562
Class: Metabolism > Carbohydrate metabolism
